Organism: Mus musculus (translated from human by orthology)

Regulation collected from pathway and interaction resources:
1. Smurf2 (E3 ubiquitin-protein ligase SMURF2) activates or inhibits [this gene product] [BioGRID, CancerCellMap, Cui2007, DIP, HINT, HPRD, IntAct, Lit-BM-17, NetPath, SIGNOR, SPIKE, SignaLink3, Wang; PMID 16641086, 32283253, 11163210, 20937913, 22921829, 16061177, 17719543, 27292644, 28292929, 15231748, 14722617, 15221015, 18448069, 22624557, 22773947, 23973329, 26435193, 26679521]
2. Smurf1 activates (majority of sources) or inhibits [this gene product] [BioGRID, CancerCellMap, Cui2007, DIP, HINT, HPRD, InnateDB, IntAct, KEGG, Lit-BM-17, NetPath, SIGNOR, SPIKE, SignaLink3, Wang; PMID 12519765, 11278251, 20937913, 22921829, 16720724, 24700460, 27292644, 12151385, 14722617, 15221015, 22152476, 22773947, 23959799, 12408818, 18988627, 21071413, 23331499]
3. Tgfb1 (Transforming growth factor beta-1 proprotein) activates (majority of sources) or inhibits [this gene product] [ACSN, NetPath, Wang; PMID 11133108, 14557817, 15548370, 16474430, 17934056, 19010789, 19920116, 20519943, 21900405, 9335507, 14718519]
4. Tgfbr1 (TGF-beta receptor type-1) inhibits [this gene product] [BioGRID, Cui2007, HINT, HPRD, NetPath, PhosphoPoint, SPIKE, Wang; PMID 23221633, 9215638, 15148321, 11278251, 15221015, 18725536]
5. Ep300 (Histone acetyltransferase p300) activates [this gene product] [CancerCellMap, HPRD, NetPath, SIGNOR, SPIKE, SignaLink3, Wang; PMID 12408818, 15831498, 10887155, 21269274, 23331499]
6. Itch (E3 ubiquitin-protein ligase Itchy) activates (majority of sources) or inhibits [this gene product] [HINT, InnateDB, NetPath, SIGNOR, SPIKE, SignaLink3; PMID 15946939, 33961781, 19030025, 21071413, 23331499]
7. Nedd4l activates [this gene product] [DIP, HINT, IntAct, Lit-BM-17, NetPath, SPIKE, SignaLink3; PMID 22921829, 33961781, 22773947, 15496141, 23331499]
8. Ctnnb1 (Catenin beta-1) activates [this gene product] [HPRD, InnateDB, NetPath, SignaLink3; PMID 15684397, 18988627, 21071413, 23331499]
9. Yap1 (Transcriptional coactivator YAP1) activates [this gene product] [Cui2007, DIP, HINT, HPRD, IntAct, Lit-BM-17, NetPath, SPIKE, SignaLink3, Wang; PMID 22921829, 12118366, 25283809, 23331499]
10. Sik1 (Serine/threonine-protein kinase SIK1) activates [this gene product] [NetPath, SignaLink3; PMID 18725536, 19030025, 23331499]
11. Sirt1 (NAD-dependent protein deacetylase sirtuin-1) activates (majority of sources) or inhibits [this gene product] [SIGNOR, SignaLink3; PMID 17098745, 21071413, 23331499]
12. Smad4 (SMAD family member 4) activates [this gene product] [Cui2007, HINT, Wang; PMID 15817471, 17438144, 19032343]
13. Smad6 (SMAD family member 6) acts on [this gene product] [ACSN, HPRD, Lit-BM-17; PMID 22286770, 9256479, 26555259]
14. Tgfbr2 (TGF-beta receptor type-2) activates [this gene product] [CancerCellMap, Cui2007, HPRD, NetPath, PhosphoPoint, Wang; PMID 11278251, 11163210, 15221015]
15. Uchl5 (Ubiquitin carboxyl-terminal hydrolase isozyme L5) activates [this gene product] [NetPath, SIGNOR, SPIKE, SignaLink3; PMID 17052192, 16027725, 23331499]
16. Acvr1b (Activin receptor type-1B) acts on [this gene product] [BioGRID, HPRD, InnateDB, PhosphoPoint; PMID 12023024, 16720724]
17. Cops5 (COP9 signalosome complex subunit 5) activates [this gene product] [IntAct, Lit-BM-17, NetPath, SPIKE, Wang; PMID 14993265, 12374795]
18. Kat2a (Histone acetyltransferase KAT2A) activates [this gene product] [SignaLink3; PMID 12408818, 23331499]
19. Rnf111 (E3 ubiquitin-protein ligase Arkadia) inhibits (majority of sources) or activates [this gene product] [HPRD, NetPath, SIGNOR, SPIKE, SignaLink3; PMID 14657019, 23331499]
20. Wwp1 (NEDD4-like E3 ubiquitin-protein ligase WWP1) activates [this gene product] [NetPath, SIGNOR, SignaLink3; PMID 15221015, 23331499]
21. Axin1 inhibits (majority of sources) or activates [this gene product] [HPRD, SIGNOR, SPIKE, Wang; PMID 16601693]
22. Bmpr1b (Bone morphogenetic protein receptor type-1B) acts on [this gene product] [HPRD, PhosphoPoint; PMID 15761153]
23. Fkbp1a (Peptidyl-prolyl cis-trans isomerase FKBP1A) inhibits [this gene product] [InnateDB, Wang; PMID 16720724]
24. Hat1 acts on [this gene product] [HPRD, HPRD-phos; PMID 12408818]
25. Hdac3 (Histone deacetylase 3) activates [this gene product] [SIGNOR; PMID 23213415]
26. Map2k3 (Dual specificity mitogen-activated protein kinase kinase 3) acts on [this gene product] [HPRD, NetPath, PhosphoPoint, SPIKE, Wang; PMID 12589052]
27. Map2k6 (Dual specificity mitogen-activated protein kinase kinase 6) acts on [this gene product] [CancerCellMap, HPRD, NetPath, PhosphoPoint, SPIKE, Wang; PMID 12589052]
28. Map3k7 (Mitogen-activated protein kinase kinase kinase 7) acts on [this gene product] [CancerCellMap, Cui2007, HPRD, InnateDB, NetPath, PhosphoPoint, SPIKE; PMID 12589052]
29. Mapk14 (Mitogen-activated protein kinase 14) acts on [this gene product] [CancerCellMap, HPRD, InnateDB, NetPath, PhosphoPoint, SPIKE, Wang; PMID 12589052]
30. Pdpk1 (3-phosphoinositide-dependent protein kinase 1) activates [this gene product] [NetPath, Wang; PMID 17327236]
31. Rlim (E3 ubiquitin-protein ligase RLIM) inhibits [this gene product] [SignaLink3; PMID 22560923]
32. Smad3 (SMAD family member 3) activates [this gene product] [Lit-BM-17, Wang; PMID 26555259]
33. Tgfb1i1 (Transforming growth factor beta-1-induced transcript 1 protein) inhibits [this gene product] [SignaLink3; PMID 21996749]
34. Signalling regulators without a cited paper, each inhibits [this gene product]: Csf2, Skil, Tgfb2, Tgfb3, Zfyve9 [Wang]
35. Signalling regulators without a cited paper, each activates [this gene product]: Dyrk2, Etv1, Fos, Ifng, Jun, Smad2, Sp1, Stat1, Tfe3, Wee1 [Wang]
36. Signalling regulators without a cited paper, each acts on [this gene product]: Melk [iPTMnet]
37. Smad3 (SMAD family member 3) activates (majority of sources) or inhibits [this gene product] [DoRothEA-A, ExTRI, FANTOM4, HTRI, HTRIdb, KEGG, NTNU.Curated, ReMap, TFactS, TRRUST, DoRothEA confidence A; PMID 10559222, 10753944, 10823886, 10839991, 10843994, 10887185, 10973944, 12761881, 15183844, 15579469]
38. Smad4 (SMAD family member 4) induces transcription of [this gene product] [DoRothEA-A, ExTRI, FANTOM4, HTRI, HTRIdb, IntAct, KEGG, NTNU.Curated, ReMap, TFactS, TRRUST, DoRothEA confidence A; PMID 10559222, 10753944, 10823886, 10839991, 10843994, 10887185, 15128733, 15183844, 16442497, 19032343]
39. Smad2 (SMAD family member 2) induces transcription of [this gene product] [ExTRI, NTNU.Curated, PAZAR, TFactS; PMID 10559222, 10753944, 10843994, 10887185, 15183844, 18923419]
40. Klf10 (Krueppel-like factor 10) represses transcription of [this gene product] [ExTRI, NTNU.Curated; PMID 12173049, 12244575, 22234868]
41. Jun (Transcription factor Jun) induces transcription of [this gene product] [ExTRI, FANTOM4, NTNU.Curated, TFactS, TRRUST, DoRothEA confidence A; PMID 10843994, 15579469]
42. Ski induces transcription of [this gene product] [DoRothEA-A, HTRI, HTRIdb, IntAct, DoRothEA confidence A; PMID 15128733, 19032343]
43. Skil (Ski-like protein) represses transcription of [this gene product] [DoRothEA-A, ExTRI, FANTOM4, HTRI, HTRIdb, TRRUST, DoRothEA confidence A; PMID 16442497, 23154975]
44. Sp1 induces transcription of [this gene product] [ExTRI, FANTOM4, ReMap, TFactS, DoRothEA confidence B; PMID 10843994, 16714330]
45. Ar (Androgen receptor) regulates transcription of [this gene product] [HTRIdb; PMID 20610535]
46. Ep300 (Histone acetyltransferase p300) induces transcription of [this gene product] [IntAct; PMID 25303530]
47. Epas1 (Endothelial PAS domain-containing protein 1) regulates transcription of [this gene product] [PAZAR; PMID 20061373]
48. Etv1 (ETS translocation variant 1) induces transcription of [this gene product] [ExTRI, NTNU.Curated, ReMap, DoRothEA confidence D; PMID 12947087]
49. Fos (Protein c-Fos) induces transcription of [this gene product] [ExTRI, FANTOM4, PAZAR, TRRUST, DoRothEA confidence A; PMID 15579469]
50. Foxp3 (Forkhead box protein P3) regulates transcription of [this gene product] [HTRIdb; PMID 20554955]
51. Hdac1 (Histone deacetylase 1) represses transcription of [this gene product] [TRRUST; PMID 24369345]
52. Hdac3 (Histone deacetylase 3) induces transcription of [this gene product] [IntAct; PMID 19032343]
53. Mta1 (Metastasis-associated protein MTA1) represses transcription of [this gene product] [ExTRI, TRRUST; PMID 22841502]
54. Myc (Myc proto-oncogene protein) induces transcription of [this gene product] [HTRI, HTRIdb, ReMap, DoRothEA confidence B; PMID 12695333]
55. Olig1 (Oligodendrocyte transcription factor 1) regulates transcription of [this gene product] [PAZAR; PMID 18923419]
56. Prmt5 induces transcription of [this gene product] [IntAct; PMID 19032343]
57. Tbl1xr1 (F-box-like/WD repeat-containing protein TBL1XR1) induces transcription of [this gene product] [IntAct; PMID 19032343]
58. Tfe3 (Transcription factor E3) induces transcription of [this gene product] [ExTRI, NTNU.Curated; PMID 10973944]
59. Yy1 (Transcriptional repressor protein YY1) induces transcription of [this gene product] [ReMap, TRRUST, DoRothEA confidence B; PMID 24369345]
60. Acetylation at Lys64 by Ep300 [SIGNOR; PMID 12408818, 15831498]; Hat1 [HPRD; PMID 12408818]
61. Deacetylation at Lys64 by Sirt1 [SIGNOR; PMID 17098745]
62. Acetylation at Lys70 by Ep300 [SIGNOR; PMID 12408818, 15831498]; Hat1 [HPRD; PMID 12408818]
63. Deacetylation at Lys70 by Sirt1 [SIGNOR; PMID 17098745]
64. Phosphorylation at Thr96 by Melk [PhosphoSite]
65. Binding partners, no direction known: Ash1l [HPRD, SPIKE; PMID 15231748]; Cxxc5 [HPRD, SPIKE; PMID 15231748]; Dvl1 [Cui2007, HPRD, NetPath, SPIKE, Wang; PMID 12650946]; Erbin [Cui2007, HPRD, NetPath, SPIKE, Wang; PMID 12650946]; Gtf2f2 [Cui2007, Wang]; Hdac1 [HINT, Wang; PMID 15831498, 19049980]; Heyl [HPRD, SPIKE; PMID 15231748]; Kdm2a [HPRD, SPIKE; PMID 15231748]; Lef1 [InnateDB, NetPath; PMID 15684397]; Mbd1 [HPRD, SPIKE; PMID 15231748, 16713569]; Myod1 [HPRD, SPIKE; PMID 15231748]; Pard3 [Cui2007, HPRD, NetPath, SPIKE, Wang; PMID 12650946]; Pias1 [HPRD, SPIKE; PMID 15231748]; Pias4 [HINT, HPRD, Lit-BM-17, SPIKE; PMID 12815042, 15231748]; Ranbp9 [Cui2007, Wang]; [this gene product] [CancerCellMap, HPRD, NetPath; PMID 11163210, 12519765, 12589052, 11278251, 12118366, 12408818, 12650946, 14718519, 15221015, 15684397, 15946939, 9215638]; Smo [Cui2007, Wang]; Sox13 [HPRD, SPIKE; PMID 15231748]; Sox5 [HPRD, SPIKE; PMID 15231748]; Sox7 [HPRD, SPIKE; PMID 15231748]; Stambp [HPRD, Lit-BM-17; PMID 11483516]; Stambpl1 [CancerCellMap, Cui2007, HPRD, InnateDB, NetPath, SPIKE, Wang; PMID 14728725]; Ttf2 [HPRD, SPIKE; PMID 15231748]; Wwp2 [BioGRID, HINT; PMID 31546607, 21258410]; Xrcc6 [HPRD, SPIKE; PMID 15231748]; Zbtb11 [HPRD, SPIKE; PMID 15231748]; Zfp11 [HPRD, SPIKE; PMID 15231748]; Zfp729a [HPRD, SPIKE; PMID 15231748]

Target: Smad7
Identifier: O35253
Protein name: SMAD family member 7